Organism: Avicennia marina
Source: MapMan bin assignment (PLAZA 5.0)

Genes assigned to this bin (2):
- MSTRG.1036
- MSTRG.25043

MapMan bin: RNA biosynthesis > RNA polymerase II-dependent transcription > transcription elongation > SPT4-SPT5 transcription elongation complex > component SPT4
Identifier: 15.3.5.3.1
Parent bin: RNA biosynthesis > RNA polymerase II-dependent transcription > transcription elongation > SPT4-SPT5 transcription elongation complex
